Propanoate metabolism - Cutaneotrichosporon cavernicola
KEGG pathway ccac00640
Organism: Cutaneotrichosporon cavernicola (Eukaryotes > Fungi > Basidiomycetes > Tremellomycetes)
Projected from a reference pathway through KEGG orthologs, so not all of it need apply to this organism.
Class: Metabolism > Carbohydrate metabolism

Malonate semialdehyde pathway, propanoyl-CoA => acetyl-CoA (module M00013, complete in this genome):
(1) Propanoyl-CoA <=> Propenoyl-CoA. Propanoyl-CoA + Oxygen <=> Propenoyl-CoA + Hydrogen peroxide (R12356, EC 1.3.3.6). Catalysed by acyl-CoA oxidase: CcaverHIS019_0608690 (CcaHIS019_0608690), CcaverHIS019_0700970 (CcaHIS019_0700970), POX1 (CcaHIS019_0110320), CcaverHIS019_0309620 (CcaHIS019_0309620).
(2) Propenoyl-CoA <=> 3-Hydroxypropionyl-CoA. 3-Hydroxypropionyl-CoA <=> Propenoyl-CoA + H2O (R03045, EC 4.2.1.17, 4.2.1.-). Catalysed by enoyl-CoA hydratase: CcaverHIS019_0204610 (CcaHIS019_0204610); multifunctional beta-oxidation protein: CcaverHIS019_0207870 (CcaHIS019_0207870), CcaverHIS019_0212290 (CcaHIS019_0212290).
(3) 3-Hydroxypropionyl-CoA => 3-Hydroxypropanoate. 3-Hydroxypropanoate + CoA <=> 3-Hydroxypropionyl-CoA + H2O (R03158, EC 3.1.2.4). Catalysed by 3-hydroxyisobutyryl-CoA hydrolase: EHD3 (CcaHIS019_0108360), EHD3 (CcaHIS019_0502300).
(4) 3-Hydroxypropanoate <=> 3-Oxopropanoate. 3-Hydroxypropanoate + NAD+ <=> 3-Oxopropanoate + NADH + H+ (R01608, EC 1.1.1.59). Catalysed by 3-hydroxyisobutyrate/3-hydroxypropionate dehydrogenase: CcaverHIS019_0108550 (CcaHIS019_0108550).
(5) 3-Oxopropanoate => Acetyl-CoA. 3-Oxopropanoate + CoA + NAD+ <=> Acetyl-CoA + CO2 + NADH + H+ (R00705, EC 1.2.1.18, 1.2.1.27). Catalysed by malonate-semialdehyde dehydrogenase (acetylating) / methylmalonate-semialdehyde dehydrogenase: CcaverHIS019_0702460 (CcaHIS019_0702460). Alternatively: 3-Oxopropanoate + CoA + NADP+ <=> Acetyl-CoA + CO2 + NADPH + H+ (R00706, EC 1.2.1.18). Catalysed by malonate-semialdehyde dehydrogenase (acetylating) / methylmalonate-semialdehyde dehydrogenase: CcaverHIS019_0702460.

Further reactions:
* Propanoyl-CoA <=> Propionyladenylate. Propionyladenylate + CoA <=> AMP + Propanoyl-CoA (R00926, EC 6.2.1.1, 6.2.1.17). Catalysed by acetyl-CoA synthetase: ACS2 (CcaHIS019_0510150); propionyl-CoA synthetase: CcaverHIS019_0701350 (CcaHIS019_0701350).
* Propionyladenylate <=> Propanoate. ATP + Propanoate <=> Diphosphate + Propionyladenylate (R01354, EC 6.2.1.1, 6.2.1.17). Catalysed by acetyl-CoA synthetase: ACS2; propionyl-CoA synthetase: CcaverHIS019_0701350.
* Thiamin diphosphate + 2-Oxobutanoate => 2-(alpha-Hydroxypropyl)thiamine diphosphate. 2-Oxobutanoate + Thiamin diphosphate <=> 2-(alpha-Hydroxypropyl)thiamine diphosphate + CO2 (R10996, EC 1.2.4.4). Catalysed by 2-oxoisovalerate dehydrogenase E1 component subunit alpha: CcaverHIS019_0206890 (CcaHIS019_0206890); 2-oxoisovalerate dehydrogenase E1 component subunit beta: CcaverHIS019_0509750 (CcaHIS019_0509750).
* 2-(alpha-Hydroxypropyl)thiamine diphosphate + Enzyme N6-(lipoyl)lysine <=> Enzyme N6-(S-propyldihydrolipoyl)lysine + Thiamin diphosphate (R10997, EC 1.2.4.4). Catalysed by 2-oxoisovalerate dehydrogenase E1 component subunit alpha: CcaverHIS019_0206890; 2-oxoisovalerate dehydrogenase E1 component subunit beta: CcaverHIS019_0509750.
* Enzyme N6-(S-propyldihydrolipoyl)lysine => Enzyme N6-(dihydrolipoyl)lysine + Propanoyl-CoA. Propanoyl-CoA + Enzyme N6-(dihydrolipoyl)lysine <=> CoA + Enzyme N6-(S-propyldihydrolipoyl)lysine (R10998, EC 2.3.1.168). Catalysed by 2-oxoisovalerate dehydrogenase E2 component (dihydrolipoyl transacylase): CcaverHIS019_0401150 (CcaHIS019_0401150).
* Enzyme N6-(dihydrolipoyl)lysine => Enzyme N6-(lipoyl)lysine. Enzyme N6-(dihydrolipoyl)lysine + NAD+ <=> Enzyme N6-(lipoyl)lysine + NADH + H+ (R07618, EC 1.8.1.4). Catalysed by dihydrolipoyl dehydrogenase: LPD1 (CcaHIS019_0205900).
* Propanoate <=> Propanoyl phosphate. ATP + Propanoate <=> ADP + Propanoyl phosphate (R01353, EC 2.7.2.1). Catalysed by acetate kinase: CcaverHIS019_0604420 (CcaHIS019_0604420).
* beta-Alanine <=> 3-Oxopropanoate. beta-Alanine + 2-Oxoglutarate <=> 3-Oxopropanoate + L-Glutamate (R00908, EC 2.6.1.19). Catalysed by 4-aminobutyrate aminotransferase: CcaverHIS019_0401140 (CcaHIS019_0401140); 4-aminobutyrate aminotransferase / (S)-3-amino-2-methylpropionate transaminase: UGA1 (CcaHIS019_0209780).
* Acetyl-CoA => Malonyl-CoA. ATP + Acetyl-CoA + HCO3- <=> ADP + Orthophosphate + Malonyl-CoA (R00742, EC 6.4.1.2). Catalysed by acetyl-CoA carboxylase / biotin carboxylase 1: ACC1 (CcaHIS019_0409970).
* (S)-Methylmalonate semialdehyde => Propanoyl-CoA. (S)-Methylmalonate semialdehyde + CoA + NAD+ <=> Propanoyl-CoA + CO2 + NADH + H+ (R00935, EC 1.2.1.27). Catalysed by malonate-semialdehyde dehydrogenase (acetylating) / methylmalonate-semialdehyde dehydrogenase: CcaverHIS019_0702460.
* Succinate <=> Succinyl-CoA. GTP + Succinate + CoA <=> GDP + Orthophosphate + Succinyl-CoA (R00432, EC 6.2.1.4). Catalysed by succinyl-CoA synthetase alpha subunit: LSC1 (CcaHIS019_0102050), CcaverHIS019_0205130 (CcaHIS019_0205130); succinyl-CoA synthetase beta subunit: LSC2 (CcaHIS019_0109260).

Modules complete in this genome:
* Malonate semialdehyde pathway, propanoyl-CoA => acetyl-CoA (M00013)
